A KEGG organism pathway
Organism: Coccidioides posadasii (Eukaryotes > Fungi > Ascomycetes > Eurotiomycetes)
The steps and any description are KEGG's general ones. This genome's genes are matched to them by orthology.

## Genes
CPC735_057390: 26S proteasome regulatory subunit, putative [K03033]
CPC735_013360: PDZ domain containing protein [K06693]
CPC735_057520: PCI domain containing protein [K03035]
CPC735_007320: 26S proteasome regulatory subunit, putative [K03036]
CPC735_051330: PCI domain containing protein [K03037]
CPC735_037930: 26S proteasome non-ATPase regulatory subunit, putative [K03038]
CPC735_047670: PCI domain containing protein [K03039]
CPC735_072540: 26S proteasome regulatory subunit rpn11, putative [K03030]
CPC735_042750: 26S proteasome non-ATPase regulatory subunit Nin1/mts3 family protein [K03031]
CPC735_013990: DSS1/SEM1 family protein [K10881]
CPC735_040020: Ubiquitin interaction motif family protein [K03029]
CPC735_015930: 26S proteasome regulatory subunit mts4, putative [K03028]
CPC735_063600: 26S proteasome non-ATPase regulatory subunit 1, putative [K03032]
CPC735_033330: hypothetical protein [K06691]
CPC735_039840: 26S protease regulatory subunit, putative [K03061]
CPC735_026620: 26S proteasome subunit P45 family protein [K03062]
CPC735_061890: 26S proteasome subunit P45 family protein [K03066]
CPC735_001180: 26S proteasome regulatory ATPase subunit, putative [K03064]
CPC735_007130: 26S protease regulatory subunit 6A, putative [K03065]
CPC735_005940: 26S proteasome subunit P45 family protein [K03063]
CPC735_049140: HEAT repeat containing protein [K06699]
CPC735_004970: proteasome component, putative [K02730; EC 3.4.25.1]
CPC735_065880: proteasome component, putative [K02726; EC 3.4.25.1]
CPC735_050790: proteasome component, putative [K02728; EC 3.4.25.1]
CPC735_029200: proteasome component, putative [K02731; EC 3.4.25.1]
CPC735_022020: proteasome component, putative [K02729; EC 3.4.25.1]
CPC735_036510: proteasome component, putative [K02725; EC 3.4.25.1]
CPC735_000690: proteasome component, putative [K02727; EC 3.4.25.1]
CPC735_043660: proteasome component, putative [K02738; EC 3.4.25.1]
CPC735_052890: proteasome component, putative [K02739; EC 3.4.25.1]
CPC735_018850: proteasome component, putative [K02735; EC 3.4.25.1]
CPC735_018920: proteasome component, putative [K02734; EC 3.4.25.1]
CPC735_052520: proteasome component, putative [K02737; EC 3.4.25.1]
CPC735_000770: proteasome component, putative [K02732; EC 3.4.25.1]
CPC735_000790: proteasome component, putative [K02736; EC 3.4.25.1]
CPC735_055620: Proteasome maturation factor UMP1 family protein [K11599]

This pathway is Proteasome - Coccidioides posadasii.
KEGG pathway cpw03050
Class: Genetic Information Processing > Folding, sorting and degradation
